Organism: Novosphingobium lindaniclasticum LE124. Proteins placed by automatic annotation (unreviewed entries).

Sub-pathway: L-tryptophan from chorismate
Step 2 of 5: anthranilate phosphoribosyltransferase (EC 2.4.2.18). Genes: trpD (L284_15735, T0IQQ0)
  N-(5-phospho-beta-D-ribosyl)anthranilate + diphosphate = 5-phospho-alpha-D-ribose 1-diphosphate + anthranilate [RHEA:11768]
Step 3 of 5: phosphoribosylanthranilate isomerase (EC 5.3.1.24). Genes: trpF (L284_07275, T0J0G6)
  N-(5-phospho-beta-D-ribosyl)anthranilate = 1-(2-carboxyphenylamino)-1-deoxy-D-ribulose 5-phosphate [RHEA:21540]
Step 4 of 5: indole-3-glycerol-phosphate synthase (EC 4.1.1.48). Genes: trpC (L284_15740, T0IJQ5)
  1-(2-carboxyphenylamino)-1-deoxy-D-ribulose 5-phosphate + H(+) = (1S,2R)-1-C-(indol-3-yl)glycerol 3-phosphate + CO2 + H2O [RHEA:23476]
Step 5 of 5: tryptophan synthase (EC 4.2.1.20). Genes: trpB (L284_07285, T0HX24), trpA (L284_07290, T0I001)
  (1S,2R)-1-C-(indol-3-yl)glycerol 3-phosphate + L-serine = D-glyceraldehyde 3-phosphate + L-tryptophan + H2O [RHEA:10532]

Pathway: L-tryptophan biosynthesis (amino-acid biosynthesis) in Novosphingobium lindaniclasticum LE124.
